LPS core biosynthesis in Lutibacter flavus

Class: Bacterial outer membrane biogenesis. Proteins placed by automatic annotation (unreviewed entries).

Member: lipid IVA 3-deoxy-D-manno-octulosonic acid transferase (EC 2.4.99.12). Genes: SAMN04488111_1738 (A0A238XBP7)
  lipid IVA (E. coli) + CMP-3-deoxy-beta-D-manno-octulosonate = alpha-Kdo-(2->6)-lipid IVA (E. coli) + CMP + H(+) [RHEA:28066]
